AGORA2 Erysipelotrichaceae bacterium 6 1 45: Propanoate metabolism
Organism: Erysipelotrichaceae bacterium 6 1 45
3 reactions and 11 genes.

reaction | equation | compartment | EC | gene rule | PMID
OBTFL: 2-Oxobutanoate formate lyase | 2-Oxobutanoate + Coenzyme A → Formate + Propanoyl-CoA | cytosol | 2.3.1.54 | HMPREF0981_RS10305 or HMPREF0981_RS09535 or HMPREF0981_RS22555 or HMPREF0981_RS22440 or HMPREF0981_RS00385 or HMPREF0981_RS11495 or HMPREF0981_RS13050 | -
PTA2: Phosphate acetyltransferase | hydrogenphosphate + Propanoyl-CoA → Coenzyme A + Propanoyl phosphate | cytosol | 2.3.1.8 | HMPREF0981_RS04170 or HMPREF0981_RS09510 or HMPREF0981_RS14905 | -
PPAKr: Propionate kinase | ADP + Propanoyl phosphate ⇌ ATP + Propionate | cytosol | 2.7.2.1 | HMPREF0981_RS07155 | -